Organism: Telmatospirillum siberiense. Proteins placed by automatic annotation (unreviewed entries).

Sub-pathway: pyridoxine 5'-phosphate from D-erythrose 4-phosphate
Step 4 of 5: 4-hydroxythreonine-4-phosphate dehydrogenase (EC 1.1.1.262). Genes: pdxA (CWS72_02745, A0A2N3Q089)
  4-(phosphooxy)-L-threonine + NAD(+) = 3-amino-2-oxopropyl phosphate + CO2 + NADH [RHEA:32275]
Step 5 of 5: pyridoxine 5'-phosphate synthase (EC 2.6.99.2). Genes: pdxJ (CWS72_17865, A0A2N3PRS2)
  3-amino-2-oxopropyl phosphate + 1-deoxy-D-xylulose 5-phosphate = pyridoxine 5'-phosphate + phosphate + 2 H2O + H(+) [RHEA:15265]

Pathway: pyridoxine 5'-phosphate biosynthesis (cofactor biosynthesis) in Telmatospirillum siberiense.
